# translation initiation pathway

Organism: Heterocephalus glaber
Source: Rat Genome Database Pathway Ontology annotations
Evidence codes: ISO sequence orthology

Translation initiation is the first, the rate-limiting and the most regulated step of translation. It involves the formation of a scanning- competent small ribosomal subunit. Upon finding the initiation codon, scanning is stopped, the large 60S subunit joins, and an elongation-competent 80S ribosome is formed.

Genes annotated directly (31):
- Dhx29 (DExH-box helicase 29): ISO PMID:21427765
- Eif1 (eukaryotic translation initiation factor 1): ISO PMID:24499181
- Eif1ax (eukaryotic translation initiation factor 1A X-linked): ISO PMID:24499181
- Eif2b1 (eukaryotic translation initiation factor 2B subunit alpha): ISO PMID:22815232
- Eif2b2 (eukaryotic translation initiation factor 2B subunit beta): ISO PMID:22815232
- Eif2b3 (eukaryotic translation initiation factor 2B subunit gamma): ISO PMID:22815232
- Eif2b4 (eukaryotic translation initiation factor 2B subunit delta): ISO PMID:22815232
- Eif2b5 (eukaryotic translation initiation factor 2B subunit epsilon): ISO PMID:22815232
- Eif2s1 (eukaryotic translation initiation factor 2 subunit alpha): ISO PMID:22815232
- Eif2s2 (eukaryotic translation initiation factor 2 subunit beta): ISO PMID:22815232
- Eif2s3 (eukaryotic translation initiation factor 2 subunit gamma): ISO PMID:22815232
- Eif3a (eukaryotic translation initiation factor 3 subunit A): ISO PMID:24499181
- Eif3b (eukaryotic translation initiation factor 3 subunit B): ISO PMID:24499181
- Eif3d (eukaryotic translation initiation factor 3 subunit D): ISO PMID:24499181
- Eif3e (eukaryotic translation initiation factor 3 subunit E): ISO PMID:24499181
- Eif3f (eukaryotic translation initiation factor 3 subunit F): ISO PMID:24499181
- Eif3g (eukaryotic translation initiation factor 3 subunit G): ISO PMID:24499181
- Eif3h (eukaryotic translation initiation factor 3 subunit H): ISO PMID:24499181
- Eif3j (eukaryotic translation initiation factor 3 subunit J): ISO PMID:24499181
- Eif3k (eukaryotic translation initiation factor 3 subunit K): ISO PMID:24499181
- Eif3l (eukaryotic translation initiation factor 3 subunit L): ISO PMID:24499181
- Eif3m (eukaryotic translation initiation factor 3 subunit M): ISO PMID:24499181
- Eif4a1 (eukaryotic translation initiation factor 4A1): ISO PMID:21427765
- Eif4a2 (eukaryotic translation initiation factor 4A2): ISO PMID:21427765
- Eif4b (eukaryotic translation initiation factor 4B): ISO PMID:21427765
- Eif4g1 (eukaryotic translation initiation factor 4 gamma 1): ISO PMID:22815232
- Eif4g2 (eukaryotic translation initiation factor 4 gamma 2): ISO PMID:22815232
- Eif4h (eukaryotic translation initiation factor 4H): ISO PMID:21427765
- Eif5 (eukaryotic translation initiation factor 5): ISO PMID:8464924
- Eif5b (eukaryotic translation initiation factor 5B): ISO PMID:24499181
- Pabpc1 (poly(A) binding protein cytoplasmic 1): ISO PMID:22815232

Identifier: PW:0000580
Parent terms: part of translation pathway
